One subsystem of EMBL GEMs Sporolactobacillus laevolacticus DSM 442, a genome-scale metabolic model of Sporolactobacillus laevolacticus DSM 442: 84 reactions and 80 genes.
The model file names no subsystems; reactions are grouped by the subsystem or pathway that their identifiers have in BiGG, VMH, KEGG or MetaCyc, so a group may be only a fragment of its pathway.

- Chorismate + L-Glutamine -> 4-amino-4-deoxychorismate + L-Glutamate in the cytosol. 4-amino-4-deoxychorismate synthase (EC 2.6.1.85), no gene assigned.
- 4-amino-4-deoxychorismate -> 4-Aminobenzoate + H+ + Pyruvate in the cytosol. 4-aminobenzoate synthase (EC 4.1.3.38), encoded by WP_023508539.1.
- Glyceraldehyde 3-phosphate + H+ + Pyruvate -> CO2 + 1-deoxy-D-xylulose 5-phosphate in the cytosol. 1-deoxy-D-xylulose 5-phosphate synthase (EC 2.2.1.7), encoded by WP_023511042.1.
- 1-deoxy-D-xylulose 5-phosphate + H+ + NADPH -> 2-C-methyl-D-erythritol 4-phosphate + NADP+ in the cytosol. 1-deoxy-D-xylulose reductoisomerase (EC 1.1.1.267), encoded by WP_023508874.1.
- 2-C-methyl-D-erythritol 4-phosphate + CTP + H+ -> 4-(cytidine 5'-diphospho)-2-C-methyl-D-erythritol + Diphosphate in the cytosol. 2-C-methyl-D-erythritol 4-phosphate cytidylyltransferase (EC 2.7.7.60), encoded by WP_023511480.1.
- 4-(cytidine 5'-diphospho)-2-C-methyl-D-erythritol + ATP -> 2-phospho-4-(cytidine 5'-diphospho)-2-C-methyl-D-erythritol + ADP + H+ in the cytosol. 4-(cytidine 5'-diphospho)-2-C-methyl-D-erythritol kinase (EC 2.7.1.148), encoded by WP_023511708.1.
- 2-phospho-4-(cytidine 5'-diphospho)-2-C-methyl-D-erythritol -> 2-C-methyl-D-erythritol 2,4-cyclodiphosphate + CMP in the cytosol. 2-C-methyl-D-erythritol 2,4-cyclodiphosphate synthase (EC 4.6.1.12), encoded by WP_023511479.1.
- 2-C-methyl-D-erythritol 2,4-cyclodiphosphate + NADH -> 1-hydroxy-2-methyl-2-(E)-butenyl 4-diphosphate + H2O + NAD+ in the cytosol. 2C-methyl-D-erythritol 2,4 cyclodiphosphate dehydratase, encoded by WP_023508469.1 or WP_023509509.1.
- H+ + 1-hydroxy-2-methyl-2-(E)-butenyl 4-diphosphate + NADH -> Dimethylallyl diphosphate + H2O + NAD+ in the cytosol. 1-hydroxy-2-methyl-2-(E)-butenyl 4-diphosphate reductase (dmpp) (EC 1.17.1.2), encoded by WP_023510378.1 or WP_031263502.1.
- Dimethylallyl diphosphate + Isopentenyl diphosphate -> Geranyl diphosphate + Diphosphate in the cytosol. Dimethylallyltranstransferase (EC 2.5.1.1), encoded by WP_023511040.1.
- Geranyl diphosphate + Isopentenyl diphosphate -> Farnesyl diphosphate + Diphosphate in the cytosol. Geranyltranstransferase (EC 2.5.1.10), encoded by WP_023511040.1.
- Farnesyl diphosphate + 5 Isopentenyl diphosphate -> All-trans-Octaprenyl diphosphate + 5 Diphosphate in the cytosol. Octaprenyl pyrophosphate synthase (EC 2.5.1.90), no gene assigned.
- 1,4-Dihydroxy-2-naphthoate + All-trans-Octaprenyl diphosphate -> 2-Demethylmenaquinone 8 + CO2 + H+ + Diphosphate in the cytosol. 1,4-dihydroxy-2-naphthoate octaprenyltransferase, no gene assigned.
- 2-Demethylmenaquinone 8 + S-Adenosyl-L-methionine -> S-Adenosyl-L-homocysteine + H+ + Menaquinone 8 in the cytosol. S-adenosylmethione:2-demethylmenaquinone methyltransferase, encoded by WP_084297682.1.
- Farnesyl diphosphate + 8 Isopentenyl diphosphate -> 8 Diphosphate + Undecaprenyl diphosphate in the cytosol. Undecaprenyl diphosphate synthase (EC 2.5.1, 2.5.1.31, 2.5.1.), encoded by WP_023509749.1.
- H+ + 1-hydroxy-2-methyl-2-(E)-butenyl 4-diphosphate + NADH -> H2O + Isopentenyl diphosphate + NAD+ in the cytosol. 1-hydroxy-2-methyl-2-(E)-butenyl 4-diphosphate reductase (ipdp) (EC 1.17.1.2), encoded by WP_023510378.1 or WP_031263502.1.
- ATP + L-Cysteine + 1-deoxy-D-xylulose 5-phosphate + L-Tyrosine -> 4-Methyl-5-(2-phosphoethyl)-thiazole + L-Alanine + AMP + CO2 + H+ + H2O + Diphosphate + 4-Hydroxy-benzyl alcohol in the cytosol. Thiazole phosphate synthesis, no gene assigned.
- 2-Methyl-4-amino-5-hydroxymethylpyrimidine diphosphate + 4-Methyl-5-(2-phosphoethyl)-thiazole + H+ -> Diphosphate + Thiamin monophosphate in the cytosol. Thiamine-phosphate diphosphorylase (EC 2.5.1.3), no gene assigned.
- ATP + Thiamin monophosphate -> ADP + Thiamine diphosphate in the cytosol. Thiamine-phosphate kinase (EC 2.7.4.16), encoded by WP_023508745.1.
- ATP + Dihydropteroate + L-Glutamate -> ADP + 7,8-Dihydrofolate + H+ + Phosphate in the cytosol. Dihydrofolate synthase (EC 6.3.2.17), encoded by WP_023508591.1.
- 7,8-Dihydrofolate + H+ + NADPH <-> NADP+ + 5,6,7,8-Tetrahydrofolate in the cytosol. Dihydrofolate reductase (EC 1.5.1.3), encoded by WP_023509971.1.
- ATP + L-Glutamate + TRNA (Glu) -> AMP + L-Glutamyl-tRNA(Glu) + Diphosphate in the cytosol. Glutamyl-tRNA synthetase (EC 6.1.1.24), encoded by WP_023511478.1.
- L-Glutamyl-tRNA(Glu) + H+ + NADPH -> L-Glutamate 1-semialdehyde + NADP+ + TRNA (Glu) in the cytosol. Glutamyl-tRNA reductase (EC 1.2.1.70), encoded by WP_023510470.1.
- L-Glutamate 1-semialdehyde <-> 5-Amino-4-oxopentanoate in the cytosol. Glutamate-1-semialdehyde aminotransferase (EC 5.4.3.8), encoded by WP_023510466.1 or WP_023511791.1 or WP_084297818.1.
- 2 5-Amino-4-oxopentanoate -> H+ + 2 H2O + Porphobilinogen in the cytosol. Porphobilinogen synthase (EC 4.2.1.24), encoded by WP_023510467.1.
- H2O + 4 Porphobilinogen -> Hydroxymethylbilane + 4 Ammonium in the cytosol. Hydroxymethylbilane synthase (EC 4.3.1.8), encoded by WP_031264010.1.
- Hydroxymethylbilane -> H2O + Uroporphyrinogen III in the cytosol. Uroporphyrinogen-III synthase (EC 4.2.1.75), encoded by WP_023510468.1.
- 2 S-Adenosyl-L-methionine + Uroporphyrinogen III -> 2 S-Adenosyl-L-homocysteine + Dihydrosirohydrochlorin + H+ in the cytosol. Uroporphyrinogen methyltransferase (EC 2.1.1.107), encoded by WP_023510468.1 or WP_023510477.1.
- Dihydrosirohydrochlorin + NAD+ -> H+ + NADH + Sirohydrochlorin in the cytosol. Sirohydrochlorin dehydrogenase (NAD) (EC 1.3.1.76), encoded by WP_023510475.1 or WP_023510477.1.
- Fe2+ + Sirohydrochlorin -> 3 H+ + Siroheme in the cytosol. Sirohydrochlorin ferrochelatase (EC 4.99.1.4), encoded by WP_023510475.1 or WP_023510477.1.
- 4 H+ + Uroporphyrinogen III -> 4 CO2 + Coproporphyrinogen III in the cytosol. Uroporphyrinogen decarboxylase (uroporphyrinogen III) (EC 4.1.1.37), encoded by WP_023510465.1.
- Coproporphyrinogen III + 2 H+ + O2 -> 2 CO2 + 2 H2O + Protoporphyrinogen IX in the cytosol. Coproporphyrinogen oxidase (O2 required) (EC 1.3.3.3), encoded by WP_023508505.1.
- 1.5 O2 + Protoporphyrinogen IX -> 3 H2O + Protoporphyrin in the cytosol. Protoporphyrinogen oxidase (aerobic) (EC 1.3.3.4), encoded by WP_023509708.1 or WP_023510682.1.
- Fe2+ + Protoporphyrin -> 2 H+ + Protoheme in the cytosol. Ferrochelatase (EC 4.99.1.1), encoded by WP_031263650.1.
- 5-Amino-6-(5'-phosphoribosylamino)uracil + H+ + NADPH -> 5-Amino-6-(5'-phosphoribitylamino)uracil + NADP+ in the cytosol. 5-amino-6-(5-phosphoribosylamino)uracil reductase (EC 1.1.1.193), encoded by WP_031264013.1.
- 5-Amino-6-(5'-phosphoribitylamino)uracil + H2O -> 4-(1-D-Ribitylamino)-5-aminouracil + Phosphate in the cytosol. Pyrimidine phosphatase (EC 3.1.3.-), no gene assigned.
- 4-(1-D-Ribitylamino)-5-aminouracil + 3,4-dihydroxy-2-butanone 4-phosphate -> 6,7-Dimethyl-8-(1-D-ribityl)lumazine + 2 H2O + Phosphate in the cytosol. Riboflavin synthase (EC 2.5.1.78), encoded by WP_023510471.1 or (WP_023510471.1 and WP_023510473.1).
- 2 6,7-Dimethyl-8-(1-D-ribityl)lumazine -> 4-(1-D-Ribitylamino)-5-aminouracil + Riboflavin in the cytosol. Riboflavin synthase (EC 2.5.1.9), encoded by WP_023510471.1 or (WP_023510471.1 and WP_023510473.1).
- ATP + Riboflavin -> ADP + FMN + H+ in the cytosol. Riboflavin kinase (EC 2.7.1.26), encoded by WP_023508862.1.
- ATP + FMN + H+ -> FAD + Diphosphate in the cytosol. FMN adenylyltransferase (EC 2.7.7.2), encoded by WP_023508862.1.
- FMN + H+ + NADH -> Reduced FMN + NAD+ in the cytosol. FMN reductase (EC 1.5.1.42), encoded by WP_023511003.1.
- L-Aspartate + H+ -> Beta-Alanine + CO2 in the cytosol. Aspartate 1-decarboxylase (EC 4.1.1.15), encoded by WP_023511519.1.
- Beta-Alanine + ATP + (R)-Pantoate -> AMP + H+ + (R)-Pantothenate + Diphosphate in the cytosol. Pantothenate synthase (EC 6.3.2.1), encoded by WP_031264221.1.
- ATP + (R)-Pantothenate -> D-4'-Phosphopantothenate + ADP + H+ in the cytosol. Pantothenate kinase (EC 2.7.1.33), encoded by WP_023509096.1 or WP_023511730.1.
- D-4'-Phosphopantothenate + CTP + L-Cysteine -> N-((R)-4-Phosphopantothenoyl)-L-cysteine + CMP + H+ + Diphosphate in the cytosol. Phosphopantothenate-cysteine ligase (EC 6.3.2.5), encoded by WP_023508949.1.
- N-((R)-4-Phosphopantothenoyl)-L-cysteine + H+ -> CO2 + Pantetheine 4'-phosphate in the cytosol. Phosphopantothenoylcysteine decarboxylase (EC 4.1.1.36), encoded by WP_023508949.1.
- ATP + H+ + Pantetheine 4'-phosphate -> Dephospho-CoA + Diphosphate in the cytosol. Pantetheine-phosphate adenylyltransferase (EC 2.7.7.3), encoded by WP_023508997.1.
- ATP + Dephospho-CoA -> ADP + CoA + H+ in the cytosol. Dephospho-CoA kinase (EC 2.7.1.24), encoded by WP_023508709.1.
- Dethiobiotin + 2 Sulfur <-> Biotin + Hydrogen sulfide in the cytosol. Biotin synthase (EC 2.8.1.6), no gene assigned.
- D-Ribulose 5-phosphate -> 3,4-dihydroxy-2-butanone 4-phosphate + Formate + H+ in the cytosol. 3,4-Dihydroxy-2-butanone-4-phosphate synthase (EC 4.1.99.12), encoded by WP_023510472.1.
- GTP + H2O -> 2-Amino-4-hydroxy-6-(erythro-1,2,3-trihydroxypropyl)dihydropteridine triphosphate + Formate + H+ in the cytosol. GTP cyclohydrolase I (EC 3.5.4.16), encoded by WP_023509746.1 or WP_023510385.1.
- 2-Amino-4-hydroxy-6-(erythro-1,2,3-trihydroxypropyl)dihydropteridine triphosphate + H2O -> Dihydroneopterin monophosphate + H+ + Diphosphate in the cytosol. Dihydroneopterin triphosphate pyrophosphatase (EC 3.6.1.67), encoded by WP_023508362.1 or WP_023509179.1 or WP_084297722.1 or WP_084297779.1.
- Dihydroneopterin monophosphate + H2O -> Dihydroneopterin + Phosphate in the cytosol. Dihydroneopterin monophosphate dephosphorylase (EC 3.6.1.-), encoded by WP_023508362.1 or WP_023509179.1 or WP_023509313.1 or WP_084297779.1.
- ATP + GTP -> AMP + Guanosine 3'-diphosphate 5'-triphosphate + H+ in the cytosol. GTP diphosphokinase (EC 2.7.6.5), encoded by WP_023508557.1 or WP_023509259.1.
- Guanosine 3'-diphosphate 5'-triphosphate + H2O -> GTP + Diphosphate in the cytosol. Guanosine 3'-diphosphate 5'-triphosphate 3'-diphosphatase (EC 3.1.7.2), no gene assigned.
- 4-Amino-5-hydroxymethyl-2-methylpyrimidine + ATP -> 4-Amino-2-methyl-5-phosphomethylpyrimidine + ADP + H+ in the cytosol. Hydroxymethylpyrimidine kinase (ATP) (EC 2.7.1.49), encoded by WP_023510086.1.
- 4-Amino-2-methyl-5-phosphomethylpyrimidine + ATP -> 2-Methyl-4-amino-5-hydroxymethylpyrimidine diphosphate + ADP in the cytosol. Phosphomethylpyrimidine kinase (EC 2.7.4.7), encoded by WP_023510086.1.
- 2-Methyl-4-amino-5-hydroxymethylpyrimidine diphosphate + H2O -> 4-Amino-2-methyl-5-phosphomethylpyrimidine + H+ + Phosphate in the cytosol. 2-Methyl-4-amino-5-hydroxymethylpyrimidine diphosphatase, encoded by WP_023510496.1.
- Chorismate <-> Isochorismate in the cytosol. Isochorismate synthase (EC 5.4.4.2), encoded by WP_023509936.1.
- 3-Methyl-2-oxobutanoate + H2O + 5,10-Methylenetetrahydrofolate -> 2-Dehydropantoate + 5,6,7,8-Tetrahydrofolate in the cytosol. 3-methyl-2-oxobutanoate hydroxymethyltransferase (EC 2.1.2.11), no gene assigned.
- 2-Dehydropantoate + H+ + NADPH -> NADP+ + (R)-Pantoate in the cytosol. 2-dehydropantoate 2-reductase (EC 1.1.1.169), encoded by WP_023509619.1 or WP_023510145.1 or WP_023510438.1 or WP_023511082.1.
- H2O + NAD+ -> AMP + 2 H+ + NMN in the cytosol. NAD diphosphatase (EC 3.6.1.9), encoded by WP_023508433.1 or WP_023511161.1 or WP_023511601.1.
- ATP + H+ + NMN -> NAD+ + Diphosphate in the cytosol. Nicotinamide-nucleotide adenylyltransferase (EC 2.7.7.18), encoded by WP_023508519.1.
- ATP + NAD+ -> ADP + H+ + NADP+ in the cytosol. NAD kinase (EC 2.7.1.23), encoded by WP_023509260.1.
- H2O + NADP+ -> NAD+ + Phosphate in the cytosol. NADP phosphatase (EC 3.1.3.-), no gene assigned.
- ATP + Deamino-NAD+ + Ammonium -> AMP + H+ + NAD+ + Diphosphate in the cytosol. NAD synthase (nh3) (EC 6.3.1.5), encoded by WP_023509956.1.
- H2O + Nicotinamide -> Nicotinate + Ammonium in the cytosol. Nicotinamidase (EC 3.5.1.19), encoded by WP_023510204.1 or WP_023510331.1 or WP_023510628.1 or WP_023510658.1 or WP_031264125.1.
- ATP + H+ + Octanoate (n-C8:0) -> AMP + Octanoate (protein bound) + Diphosphate in the cytosol. Octanoate non-lipoylated apo domain ligase, encoded by WP_023509169.1.
- [4Fe-4S] iron-sulfur cluster + 2 S-Adenosyl-L-methionine + H+ + NAD+ + Octanoate (protein bound) -> [2Fe-2S] iron-sulfur cluster + 2 5'-Deoxyadenosine + 2 Fe2+ + Lipoate (protein bound) + 2 L-Methionine + NADH in the cytosol. Lipoate synthase, encoded by WP_023509109.1.
- [2Fe-2S] iron-sulfur cluster + S-Adenosyl-L-methionine + Dethiobiotin -> [2Fe-1S] desulfurated iron-sulfur cluster + Biotin + 5'-Deoxyadenosine + H+ + L-Methionine in the cytosol. Biotin synthase, no gene assigned.
- [2Fe-1S] desulfurated iron-sulfur cluster + IscS with bound sulfur + IscU scaffold protein -> 4 H+ + IscS sulfur acceptor protein + IscU with bound [2Fe-2S] cluster in the cytosol. ISC [2Fe-2S] regeneration, encoded by (WP_023508549.1 and WP_023509134.1) or (WP_023508549.1 and WP_023509143.1).
- L-Cysteine + IscS sulfur acceptor protein -> L-Alanine + IscS with bound sulfur in the cytosol. ISC Cysteine desulfuration, encoded by WP_023508549.1.
- FADH2 + 2 Fe2+ + 2 IscS with bound sulfur + IscU with bound [2Fe-2S] cluster -> FAD + 6 H+ + 2 IscS sulfur acceptor protein + IscU with two bound [2Fe-2S] clusters in the cytosol. ISC [2Fe-2S] Synthesis II, encoded by WP_023508549.1 and WP_023509143.1.
- FADH2 + 2 H+ + IscU with two bound [2Fe-2S] clusters -> FAD + IscU with bound [4Fe-4S] cluster in the cytosol. ISC [4Fe-4S] Reduction, encoded by WP_023509134.1 or (WP_023508549.1 and WP_023509143.1).
- 4 H+ + IscU with bound [4Fe-4S] cluster -> [4Fe-4S] iron-sulfur cluster + IscU scaffold protein in the cytosol. ISC [4Fe-4S] Transfer, encoded by (WP_023508549.1 and WP_023509143.1) or (WP_023509134.1 and WP_023509147.1).
- 5'-Deoxyadenosine + H2O -> 5'-deoxyribose + Adenine in the cytosol. 5'-deoxyadenosine nuclosidase, no gene assigned.
- 2-Succinyl-6-hydroxy-2,4-cyclohexadiene-1-carboxylate -> H2O + O-Succinylbenzoate in the cytosol. O-succinylbenzoate-CoA synthase (EC 4.2.1.113), encoded by WP_023509933.1.
- ATP + CoA + O-Succinylbenzoate -> AMP + Diphosphate + O-Succinylbenzoyl-CoA in the cytosol. O-succinylbenzoate-CoA ligase (EC 6.2.1.26), encoded by WP_023510064.1.
- O-Succinylbenzoyl-CoA -> CoA + 1,4-Dihydroxy-2-naphthoate in the cytosol. Naphthoate synthase (EC 4.1.3.36), encoded by WP_023510063.1.
- ATP + Thiamin -> ADP + H+ + Thiamin monophosphate in the cytosol. Thiamine kinase (EC 2.7.1.89), no gene assigned.
- H2O + Pyridoxine 5'-phosphate -> Phosphate + Pyridoxine in the cytosol. Pyridoxine 5-phosphate phosphatase (EC 3.1.3.74), encoded by WP_023510496.1.
- ATP + Pyridoxine -> ADP + H+ + Pyridoxine 5'-phosphate in the cytosol. Pyridoxine kinase (EC 2.7.1.35), no gene assigned.
- ATP + Pyridoxal -> ADP + H+ + Pyridoxal 5'-phosphate in the cytosol. Pyridoxal kinase (EC 2.7.1.35), no gene assigned.
- H2O + Pyridoxal 5'-phosphate -> Phosphate + Pyridoxal in the cytosol. Pyridoxal 5-phosphate phosphatase (EC 3.1.3.74), encoded by WP_023510496.1.

Genes: WP_023510496.1, WP_023508539.1, WP_084297682.1, WP_031264013.1, WP_023511519.1, WP_023511708.1, WP_023508505.1, WP_023510472.1, WP_023509971.1, WP_023508591.1, WP_023511040.1, WP_023510378.1, WP_031263502.1, WP_023508362.1, WP_023509179.1, WP_023509313.1, WP_084297779.1, WP_084297722.1, WP_023508709.1, WP_023509619.1, WP_023510145.1, WP_023510438.1, WP_023511082.1, WP_023508874.1, WP_023511042.1, WP_031263650.1, WP_023508862.1, WP_023511003.1, WP_023510466.1, WP_023511791.1, WP_084297818.1, WP_023510470.1, WP_023511478.1, WP_023509746.1, WP_023510385.1, WP_023508557.1, WP_023509259.1, WP_031264010.1, WP_023510086.1, WP_023508549.1, WP_023509134.1, WP_023509143.1, WP_023509147.1, WP_023509936.1, WP_023509109.1, WP_023508469.1, WP_023509509.1, WP_023511479.1, WP_023511480.1, WP_023508433.1, WP_023511161.1, WP_023511601.1, WP_023509260.1, WP_023509956.1, WP_023508519.1, WP_023510204.1, WP_023510331.1, WP_023510628.1, WP_023510658.1, WP_031264125.1, WP_023510063.1, WP_023509169.1, WP_031264221.1, WP_023509096.1, WP_023511730.1, WP_023510467.1, WP_023508949.1, WP_023509708.1, WP_023510682.1, WP_023508997.1, WP_023510471.1, WP_023510473.1, WP_023510475.1, WP_023510477.1, WP_023510064.1, WP_023509933.1, WP_023508745.1, WP_023509749.1, WP_023510468.1, WP_023510465.1

Subsystem: Cofactor and Prosthetic Group Biosynthesis